Sulfur relay system - Acidihalobacter prosperus
KEGG pathway aprs04122
Organism: Acidihalobacter prosperus (Prokaryotes > Bacteria > other Gammaproteobacteria > Acidihalobacter)
Derived from the reference map by orthology, which does not show that the pathway is active here.
Class: Genetic Information Processing > Folding, sorting and degradation

Interactions and regulation (reference wiring, genes placed by orthology):
  Key: -> activation, -| inhibition, => induced expression, =| repressed expression, --- binding, -+- dissociation, ..> indirect effect, -/- lost interaction, ... state change.
  BI364_09305 [iscS]/BI364_09885 [iscS] -> BI364_05990 [TST] group (BI364_05990 [TST], BI364_06450 [TST], BI364_06470 [TST], BI364_14900 [TST])
  BI364_09305 [iscS]/BI364_09885 [iscS] -> BI364_00165 [tusA] group (BI364_00165 [tusA], BI364_00230 [tusA], BI364_16130 [tusA], BI364_16700 [tusA], BI364_06485 [tusA])
  BI364_00325 [moaD] --- BI364_01880 [moeB]
  BI364_00325 [moaD] -> BI364_00320 [MOCS2B]
  BI364_09305 [iscS]/BI364_09885 [iscS] -> BI364_01880 [moeB]

Genes:
  BI364_09305: IscS subfamily cysteine desulfurase [K04487; EC 2.8.1.7]
  BI364_09885: IscS subfamily cysteine desulfurase [K04487; EC 2.8.1.7]
  BI364_05990: thiosulfate sulfurtransferase [K01011; EC 2.8.1.1, 2.8.1.2]
  BI364_06450: sulfurtransferase [K01011; EC 2.8.1.1, 2.8.1.2]
  BI364_06470: hypothetical protein [K01011; EC 2.8.1.1, 2.8.1.2]
  BI364_14900: hypothetical protein [K01011; EC 2.8.1.1, 2.8.1.2]
  BI364_00165: preprotein translocase subunit TatC [K04085; EC 2.8.1.-]
  BI364_00230: hypothetical protein [K04085; EC 2.8.1.-]
  BI364_16130: SirA family protein [K04085; EC 2.8.1.-]
  BI364_16700: hypothetical protein [K04085; EC 2.8.1.-]
  BI364_06485: hypothetical protein [K04085; EC 2.8.1.-]
  BI364_09175: tRNA 2-thiouridine(34) synthase MnmA [K00566; EC 2.8.1.13]
  BI364_16125: tRNA (5-methylaminomethyl-2-thiouridylate)-methyltransferase [K00566; EC 2.8.1.13]
  BI364_00320: molybdopterin converting factor [K03635; EC 2.8.1.12]
  BI364_02435: cyclic pyranopterin phosphate synthase MoaA [K03639; EC 4.1.99.22]
  BI364_00325: molybdopterin converting factor subunit 1 [K03636]
  BI364_01880: hypothetical protein [K21029; EC 2.7.7.80]
  BI364_00330: molybdenum cofactor biosynthesis protein C [K03637; EC 4.6.1.17]
  BI364_06285: molybdenum cofactor biosynthesis protein B [K03638; EC 2.7.7.75]
  BI364_15065: thiamine biosynthesis protein ThiS [K03154]
